Severe drought

Organism: Nicotiana attenuata
Source: Plant Reactome R-NAT-9928831

Inferred computationally, by protein orthology, from the curated rice pathway; names of forms and residue numbers follow that pathway's proteins.

Part of: Flowering under drought stress

Steps (the source gives no order; links and order are inferred where one step's product is used by another):

1. Expression of RCN1
Outputs: Homologues of RCN1
Compartment: nucleoplasm
Where:
  Homologues of RCN1 = any of CET2_0, TFL1, LOC109208684, CET2_1
Followed by: step 2

2. Translocation of RCN1
Inputs: Homologues of RCN1 [nucleoplasm]
Outputs: Homologues of RCN1 [cytosol]
Followed by: step 3

3. Formation of RCN:14-3-3 tetramer
Inputs: 2 Homologues of 14-3-3 (LOC_Os02g36974) + 2 Homologues of RCN1
Outputs: RCN:14-3-3 tetramer
Compartment: cytosol
Where:
  Homologues of 14-3-3 (LOC_Os02g36974) = any of TFT4_1, TFT4_0
  RCN:14-3-3 tetramer = complex of 2 Homologues of 14-3-3 (LOC_Os02g36974), 2 Homologues of RCN1
Followed by: step 4

4. Translocation of RCN:14-3-3 tetramer
Inputs: RCN:14-3-3 tetramer [cytosol]
Outputs: RCN:14-3-3 tetramer [nucleoplasm]

5. Expression of ABF1
Outputs: Homologues of ABF1
Compartment: nucleoplasm
Where:
  Homologues of ABF1 = any of GBF4_0, GBF4_1

Genes (8): CET2_0, CET2_1, GBF4_0, GBF4_1, LOC109208684, TFL1, TFT4_0, TFT4_1